Organism: Acer truncatum
Source: MapMan bin assignment (PLAZA 5.0)

Genes assigned to this bin (2):
- Atru.chr6.1994
- Atru.chr7.1369

MapMan bin: Lipid metabolism > lipid degradation > fatty acid degradation > core beta-oxidation > multifunctional enzyme (MFP)
Identifier: 5.7.3.2.2
Parent bin: Lipid metabolism > lipid degradation > fatty acid degradation > core beta-oxidation
